Pathway: Novobiocin biosynthesis - Ornithinimicrobium ciconiae
KEGG pathway orz00401
Organism: Ornithinimicrobium ciconiae (Prokaryotes > Bacteria > Actinomycetota > Ornithinimicrobium)
Derived from the reference map by orthology, which does not show that the pathway is active here.
Class: Metabolism > Biosynthesis of other secondary metabolites

## Reactions
L-Tyrosine <=> 3-(4-Hydroxyphenyl)pyruvate. L-Tyrosine + 2-Oxoglutarate <=> 3-(4-Hydroxyphenyl)pyruvate + L-Glutamate (R00734, EC 2.6.1.1, 2.6.1.9). Catalysed by aspartate aminotransferase: FNH13_07435, FNH13_04965; histidinol-phosphate aminotransferase: hisC (FNH13_10245), hisC (FNH13_02300).
Prephenate => 3-(4-Hydroxyphenyl)pyruvate. Prephenate + NAD+ <=> 3-(4-Hydroxyphenyl)pyruvate + CO2 + NADH + H+ (R01728, EC 1.3.1.12). Catalysed by chorismate mutase / prephenate dehydrogenase: tyrA (FNH13_14570).
